Pathway: Homologous recombination - Roseovarius phycicola
KEGG pathway rphc03440
Organism: Roseovarius phycicola (Prokaryotes > Bacteria > Alphaproteobacteria > Roseovarius)
Genes are placed on KEGG's reference pathway by orthology. The organism may not use every step.
Only part of this genome's gene assignments is listed here.
Class: Genetic Information Processing > Replication and repair

[Genes]
- pnp (RZ517_02250): (GenBank) polyribonucleotide nucleotidyltransferase [K00962; EC 2.7.7.8]
- ruvC (RZ517_14695): (GenBank) crossover junction endodeoxyribonuclease RuvC [K01159; EC 3.1.21.10]
- RZ517_11815: replicative DNA helicase [K02314; EC 5.6.2.3]
- dnaG (RZ517_13935): (GenBank) DNA primase [K02316; EC 2.7.7.101]
- RZ517_14975: toprim domain-containing protein [K02316; EC 2.7.7.101]
- polA (RZ517_17845): (GenBank) DNA polymerase I [K02335; EC 2.7.7.7]
- dnaE (RZ517_05960): (GenBank) DNA polymerase III subunit alpha [K02337; EC 2.7.7.7]
- dnaN (RZ517_01350): (GenBank) DNA polymerase III subunit beta [K02338; EC 2.7.7.7]
- RZ517_11455: DNA polymerase III subunit chi [K02339; EC 2.7.7.7]
- RZ517_15805: DNA polymerase III subunit delta [K02340; EC 2.7.7.7]
- RZ517_13320: DNA polymerase III subunit delta' [K02341; EC 2.7.7.7]
- dnaQ (RZ517_00885): (GenBank) DNA polymerase III subunit epsilon [K02342; EC 2.7.7.7]
- RZ517_03735: DNA polymerase III subunit gamma/tau [K02343; EC 2.7.7.7]
- ssb (RZ517_09870): single-strand DNA-binding protein [K03111]
- ruvB (RZ517_14685): (GenBank) Holliday junction branch migration DNA helicase RuvB [K03551; EC 5.6.2.4]
- recA (RZ517_09825): recombination protein RecA [K03553]
- recO (RZ517_16165): DNA repair protein RecO (recombination protein O) [K03584]
- recF (RZ517_01355): DNA replication and repair protein RecF [K03629]
- recG (RZ517_10000): (GenBank) ATP-dependent DNA helicase RecG [K03655; EC 5.6.2.4]
- RZ517_06945: UvrD-helicase domain-containing protein [K03657; EC 5.6.2.4]
- RZ517_14730: primosomal protein N' [K04066; EC 5.6.2.4]
- recJ (RZ517_14015): single-stranded-DNA-specific exonuclease [K07462; EC 3.1.-.-]
- addA (RZ517_01050): (GenBank) double-strand break repair helicase AddA [K16898; EC 5.6.2.4, 3.1.-.-]
